Vesicle trafficking > post-Golgi trafficking > clathrin coated vesicle (CCV) machinery > AP-1 trans-Golgi network cargo adaptor complex > large subunit beta (AP1/2B)
Allium sativum, MapMan bin assignment (PLAZA 5.0)

Identifier: 22.3.1.2.2
Parent bin: Vesicle trafficking > post-Golgi trafficking > clathrin coated vesicle (CCV) machinery > AP-1 trans-Golgi network cargo adaptor complex

Genes assigned to this bin (1):
- Asa2G01883
